Organism: Sulfuriferula nivalis. Proteins placed by automatic annotation (unreviewed entries).

Sub-pathway: UDP-alpha-D-glucuronate from UDP-alpha-D-glucose
Step 1 of 1: UDP-glucose 6-dehydrogenase (EC 1.1.1.22). Genes: rkpK (SFSGTM_18540, A0A809RHQ5)
  UDP-alpha-D-glucose + 2 NAD(+) + H2O = UDP-alpha-D-glucuronate + 2 NADH + 3 H(+) [RHEA:23596]

Pathway: UDP-alpha-D-glucuronate biosynthesis (nucleotide-sugar biosynthesis) in Sulfuriferula nivalis.
